Organism: Klebsiella indica. Proteins placed by automatic annotation (unreviewed entries).

Sub-pathway: 1-deoxy-D-xylulose 5-phosphate from D-glyceraldehyde 3-phosphate and pyruvate
Step 1 of 1: 1-deoxy-D-xylulose-5-phosphate synthase (EC 2.2.1.7). Genes: dxs (FE839_00750, A0A5R9LRQ0)
  D-glyceraldehyde 3-phosphate + pyruvate + H(+) = 1-deoxy-D-xylulose 5-phosphate + CO2 [RHEA:12605]

Pathway: 1-deoxy-D-xylulose 5-phosphate biosynthesis (metabolic intermediate biosynthesis) in Klebsiella indica.
